3-deoxy-D-manno-octulosonate biosynthesis in Pseudomonas deceptionensis

Class: Carbohydrate biosynthesis. Proteins placed by automatic annotation (unreviewed entries).

Sub-pathway: 3-deoxy-D-manno-octulosonate from D-ribulose 5-phosphate
Step 2 of 3: 3-deoxy-8-phosphooctulonate synthase (EC 2.5.1.55). Genes: kdsA (SAMN04489800_4522, A0A0J6GD16)
  D-arabinose 5-phosphate + phosphoenolpyruvate + H2O = 3-deoxy-alpha-D-manno-2-octulosonate-8-phosphate + phosphate [RHEA:14053]
